Gut microbiome atlas model msp_0111: Amino sugar and nucleotide sugar metabolism
Organism: Faecalimonas umbilicata (metagenomic species pangenome msp_0111)
23 reactions.
The model file names no subsystems; reactions are grouped by the subsystem or pathway that their identifiers have in BiGG, VMH, KEGG or MetaCyc, so a group may be only a fragment of its pathway.

1. Hexosaminidase (rxn00016), EC 3.2.1.52
   H2O + Chitobiose -> 2 N-Acetyl-D-glucosamine  (cytosol)

2. Protein-N(pai)-phosphohistidine:sugar N(pai)-phosphotransferase (rxn06883), EC 2.7.1.69
   H+ + N-Acetyl-D-glucosamine + Protein N-pros-phosphohistidine -> N-Acetyl-D-glucosamine 6-phosphate + Protein histidine  (cytosol)

3. N-Acetyl-D-glucosamine-6-phosphate amidohydrolase (rxn01484), EC 3.5.1.25
   H2O + N-Acetyl-D-glucosamine 6-phosphate -> Acetate + D-Glucosamine phosphate  (cytosol)

4. D-Glucosamine-6-phosphate ketol-isomerase(deaminating) (rxn00552), EC 3.5.99.6
   H2O + D-Glucosamine phosphate <-> NH3 + D-fructose-6-phosphate  (cytosol)

5. D-Glucosamine 1-phosphate 1,6-phosphomutase (rxn01485), EC 5.4.2.10, 5.4.2.2
   D-Glucosamine1-phosphate <-> D-Glucosamine phosphate  (cytosol)

6. N-Acetyl-D-glucosamine 6-phosphate 2-epimerase (rxn01506), EC 5.1.3.9
   N-Acetyl-D-glucosamine 6-phosphate <-> N-Acetylmannosamine 6-phosphate  (cytosol)

7. Protein-N(pai)-phosphohistidine:sugar N(pai)-phosphotransferase (rxn14191), EC 2.7.1.69
   N-Acetylmuramate + Protein N-pros-phosphohistidine <-> Protein histidine + MurNAc 6-phosphate  (cytosol)

8. CTP:N-acylneuraminate cytidylyltransferase (rxn00827), EC 2.7.7.43
   CTP + Neu5Ac -> PPi + CMP-N-acetylneuraminate  (cytosol)

9. N-Acetylneuraminate pyruvate-lyase (rxn01322), EC 4.1.3.3
   Neu5Ac <-> Pyruvate + N-Acetyl-D-mannosamine  (cytosol)

10. CDPglucose 4,6-hydro-lyase (rxn01750), EC 4.2.1.45
   CDP-glucose -> H2O + CDP-4-dehydro-6-deoxy-D-glucose  (cytosol)

11. CDP-4-dehydro-3,6-dideoxy-D-glucose:NAD+ 3-oxydoreductase (rxn02432), EC 1.17.1.1
   NADH + H+ + CDP-4-dehydro-6-deoxy-D-glucose -> H2O + NAD + CDP-4-dehydro-3,6-dideoxy-D-glucose  (cytosol)

12. CDP-4-dehydro-3,6-dideoxy-D-glucose:NADP+ 3-oxydoreductase (rxn02433), EC 1.17.1.1
   NADPH + H+ + CDP-4-dehydro-6-deoxy-D-glucose -> H2O + NADP + CDP-4-dehydro-3,6-dideoxy-D-glucose  (cytosol)

13. CTP:N-acylneuraminate cytidylyltransferase (rxn02943), EC 2.7.7.43
   CTP + NeuNGc -> PPi + CMP-NeuNGc  (cytosol)

14. Acetyl-CoA:D-glucosamine-1-phosphate N-acetyltransferase (rxn03638), EC 2.3.1.157, 2.3.1.4
   Acetyl-CoA + D-Glucosamine1-phosphate -> CoA + H+ + N-Acetyl-D-glucosamine1-phosphate  (cytosol)

15. UTP:N-acetyl-alpha-D-glucosamine-1-phosphate uridylyltransferase (rxn00293), EC 2.7.7.23
   UTP + N-Acetyl-D-glucosamine1-phosphate <-> PPi + UDP-N-acetylglucosamine  (cytosol)

16. UDP-N-acetyl-D-glucosamine 2-epimerase (rxn00297), EC 5.1.3.14
   UDP-N-acetylglucosamine <-> UDP-N-acetyl-D-mannosamine  (cytosol)

17. rxn01953, EC 3.1.4.-, 5.1.3.14
   H2O + UDP-N-acetyl-D-mannosamine -> UDP + N-Acetyl-D-mannosamine  (cytosol)

18. UDP-N-acetyl-D-mannosamine:NAD+ 1-oxidoreductase (rxn02377), EC 1.1.1.-
   H2O + 2 NAD + UDP-N-acetyl-D-mannosamine -> 2 NADH + 3 H+ + UDP-N-acetyl-D-mannosaminouronate  (cytosol)

19. Phosphoenolpyruvate:UDP-N-acetyl-D-glucosamine (rxn00461), EC 2.5.1.7
   UDP-N-acetylglucosamine + Phosphoenolpyruvate <-> Phosphate + H+ + UDP-N-acetylglucosamine enolpyruvate  (cytosol)

20. UDP-N-acetylmuramate:NADP+ oxidoreductase (rxn02284), EC 1.1.1.158
   NADH + H+ + UDP-N-acetylglucosamine enolpyruvate -> NAD + UDP-MurNAc  (cytosol)

21. UDP-N-acetylmuramate:NADP+ oxidoreductase (rxn02285), EC 1.1.1.158
   NADPH + H+ + UDP-N-acetylglucosamine enolpyruvate -> NADP + UDP-MurNAc  (cytosol)

22. rxn07474, EC 2.6.1.-
   2-Oxoglutarate + UDP-L-Ara4N -> L-Glutamate + UDP-L-Ara4O  (cytosol)

23. rxn07476, EC 2.7.8.-
   Undecaprenylphosphate + UDP-L-Ara4FN <-> UDP + Undecaprenyl phosphate alpha-L-Ara4FN  (cytosol)